Organism: Bordetella flabilis. Proteins placed by automatic annotation (unreviewed entries).

Sub-pathway: 2-oxobutanoate from L-threonine
Step 1 of 1: threonine ammonia-lyase (EC 4.3.1.19). Genes: ilvA (BAU07_23690, A0A193GI30)
  L-threonine = 2-oxobutanoate + NH4(+) [RHEA:22108]

Sub-pathway: L-isoleucine from 2-oxobutanoate
Step 1 of 4: acetolactate synthase (EC 2.2.1.6). Genes: BAU07_07280 (A0A193GAS8), BAU07_07275 (A0A193GCD1), BAU07_00295 (A0A193GL36)
  2 pyruvate + H(+) = (2S)-2-acetolactate + CO2 [RHEA:25249]
Step 2 of 4: ketol-acid reductoisomerase (NADP(+)) (EC 1.1.1.86); ketol-acid reductoisomerase [NAD(P)(+)] (EC 1.1.1.383). Genes: ilvC (BAU07_07285, A0A193GBV0)
  (2R)-2,3-dihydroxy-3-methylbutanoate + NADP(+) = (2S)-2-acetolactate + NADPH + H(+) [RHEA:22068]
  (2R,3R)-2,3-dihydroxy-3-methylpentanoate + NADP(+) = (S)-2-ethyl-2-hydroxy-3-oxobutanoate + NADPH + H(+) [RHEA:13493]
Step 3 of 4: dihydroxy-acid dehydratase (EC 4.2.1.9). Genes: ilvD (BAU07_01760, A0A193G973)
  (2R)-2,3-dihydroxy-3-methylbutanoate = 3-methyl-2-oxobutanoate + H2O [RHEA:24809]
  (2R,3R)-2,3-dihydroxy-3-methylpentanoate = (S)-3-methyl-2-oxopentanoate + H2O [RHEA:27694]
Step 3 of 4: dihydroxy-acid dehydratase (EC 4.2.1.9). Genes: ilvD (BAU07_05855, A0A193GAP8)
  (2R,3R)-2,3-dihydroxy-3-methylpentanoate = (S)-3-methyl-2-oxopentanoate + H2O [RHEA:27694]
  (2R)-2,3-dihydroxy-3-methylbutanoate = 3-methyl-2-oxobutanoate + H2O [RHEA:24809]
Step 4 of 4: branched-chain-amino-acid transaminase (EC 2.6.1.42). Genes: ilvE (BAU07_20865, A0A193GI24)
  L-valine + 2-oxoglutarate = 3-methyl-2-oxobutanoate + L-glutamate [RHEA:24813]
  L-leucine + 2-oxoglutarate = 4-methyl-2-oxopentanoate + L-glutamate [RHEA:18321]
  L-isoleucine + 2-oxoglutarate = (S)-3-methyl-2-oxopentanoate + L-glutamate [RHEA:24801]

Pathway: L-isoleucine biosynthesis (amino-acid biosynthesis) in Bordetella flabilis.
